# TGF-beta signaling pathway - Clarias gariepinus (North African catfish)
KEGG pathway cgar04350
Organism: Clarias gariepinus (North African catfish) (Eukaryotes > Animals > Fishes > Siluriformes)
Genes are placed on KEGG's reference pathway by orthology. The organism may not use every step.
Class: Environmental Information Processing > Signal transduction

Interactions and regulation (reference wiring, genes placed by orthology):
  admp group (admp, bmp2b, bmp16, bmp2a, bmp4, bmp6, 128541264 [BMP2]) activates bmpr1aa group (bmpr1aa, bmpr1ab, bmpr1bb, acvr1l).
  bmpr1aa group activates smad1/smad5/smad9 by phosphorylation.
  bmpr1aa group binds bmpr2b group (bmpr2b, bmpr2a, acvr2aa, acvr2ab) and the complex of hjv + neo1b/neo1a.
  The complex of smad4b group (smad4b, smad10a, smad10b, smad4a) + smad1/smad5/smad9 induces expression of hamp.
  Fe3+ binds 128509692 [TF].
  neo1b/neo1a binds hjv.
  rgmd/rgmb binds bmpr1aa group.
  smad1/smad5/smad9 activates smad4b group.
  tfr2 binds hjv.
  grem1a group (grem1a, grem2a, grem1b, grem2b) inhibits bmp2b group (admp, bmp2b, bmp16, bmp2a, bmp4, bmp5, bmp6, bmp7a, bmp8a, gdf5, gdf6b, gdf6a, gdf7, amh, 128541264 [BMP2]).
  bmp2b group activates bmpr2b/bmpr2a.
  nbl1 inhibits bmp2b group.
  chrd inhibits bmp2b group.
  bmp16 group (admp, bmp2b, bmp16, bmp2a, bmp4, 128541264 [BMP2]) activates bmpr1aa group.
  nog1/nog2/nog3 inhibits bmp2b group.
  bambib/bambia inhibits bmpr1aa group.
  The complex of smad4b group + smad1/smad5/smad9 induces expression of id1 group (id1, id2b, id2a, id3, id4, 128510063 [ID1]).
  mapk1/mapk3 inhibits smad1/smad5/smad9 and smad2/smad3a/smad3b.
  smad2/smad3a/smad3b activates smad4b group.
  tmem53/si:dkey-5i3.5 inhibits smad1/smad5/smad9.
  lemd3 inhibits smad1/smad5/smad9 and smad2/smad3a/smad3b.
  thbs1b/128535563 [THBS1] inhibits ltbp1.
  ltbp1 inhibits tgfb1b group (tgfb1b, tgfb1a, tgfb2, tgfb5, tgfb3).
  tgfb1b group activates tgfbr2a/tgfbr2b/tgfbr2l.
  tgfbr2a/tgfbr2b/tgfbr2l activates rhoac group (rhoac, rhoca, rhocb, rhoaa, rhoab, 128511466 [RHOA]) and ppp2r1ba group (ppp2r1ba, ppp2r1bb, ppp2caa, ppp2cb).
  ppp2r1ba group activates rps6kb1b/128508546 [RPS6KB] by dephosphorylation.
  rhoac group activates rock1.
  dcn inhibits tgfb1b group.
  ifng1 indirectly activates smad6a/smad6b.
  smad6a/smad6b inhibits smad2/smad3a/smad3b and smad1/smad5/smad9.
  smad6a/smad6b binds smurf1/smurf2/128526615 [SMURF].
  smurf1/smurf2/128526615 [SMURF] inhibits the complex of tgfbr2a/tgfbr2b/tgfbr2l + tgfbr1b.
  tnfa indirectly activates smad6a/smad6b.
  bambib/bambia inhibits tgfbr1b.
  tgfbr1b activates smad2/smad3a/smad3b by phosphorylation.
  zfyve9a/zfyve9b/zfyve16 dissociates from smad2/smad3a/smad3b.
  The complex of smad4b group + smad2/smad3a/smad3b activates the complex of tfdp1b/tfdp1a + e2f5/e2f4 + rbl1.
  The complex of tfdp1b/tfdp1a + e2f5/e2f4 + rbl1 represses expression of myca/mycb.
  myca/mycb inhibits cdkn2/128525394 [CDKN2B].
  The complex of skp1 + cul1a/cul1b + rbx1 inhibits smad2/smad3a/smad3b.
  skib/skia binds the complex of ncor1 + skilb/skila + hdac1/128517993 [HDAC1_2] + sin3aa/sin3ab.
  The complex of skib/skia + ncor1 + skilb/skila + hdac1/128517993 [HDAC1_2] + sin3aa/sin3ab inhibits smad4b group.
  fmoda/fmodb inhibits tgfb1b group.
  emp3b/emp3a binds tgfbr2a/tgfbr2b/tgfbr2l.
  lrrc32/nrros activates tgfb1b group by binding.
  tgif1/128526300 [TGIF2] inhibits smad2/smad3a/smad3b.
  The complex of sp1 + ep300b/crebbpa/ep300a induces expression of cdkn2/128525394 [CDKN2B].
  fsta/fstb inhibits inhbab/inhbaa.
  inhbab/inhbaa activates acvr2aa group (acvr2aa, acvr2ab, acvr2ba, 128513276 [ACVR2B]).
  inhbab/inhbaa inhibits tgfb1b group and ndr1/spaw/ndr2.
  ndr1/spaw/ndr2 activates acvr2aa group.
  lft1/lft2 inhibits tgfb1b group and ndr1/spaw/ndr2.
  bambib/bambia inhibits acvr1l/acvr1ba/128526486 [ACVR1B].
  acvr1l/acvr1ba/128526486 [ACVR1B] activates smad2/smad3a/smad3b by phosphorylation.
  acvr1ba/128526486 [ACVR1B]/128524230 [ACVR1C] activates smad2/smad3a/smad3b by phosphorylation.
  The complex of smad4b group + smad2/smad3a/smad3b induces expression of pitx2.

Genes:
  skp1 (128507866): S-phase kinase-associated protein 1 [K03094]
  tnfa (128515867): tumor necrosis factor superfamily, member 2 [K03156]
  cul1a (128513144): cullin 1 [K03347]
  cul1b (128514092): cullin 1 [K03347]
  ppp2r1ba (128512398): serine/threonine-protein phosphatase 2A regulatory subunit A [K03456]
  ppp2r1bb (128533072): serine/threonine-protein phosphatase 2A regulatory subunit A [K03456]
  rbx1 (128516011): E3 ubiquitin-protein ligase RBX1 [K03868; EC 2.3.2.32]
  mapk1 (128509292): mitogen-activated protein kinase 1/3 [K04371; EC 2.7.11.24]
  mapk3 (128544434): mitogen-activated protein kinase 1/3 [K04371; EC 2.7.11.24]
  myca (128513901): Myc proto-oncogene protein [K04377]
  mycb (128531578): Myc proto-oncogene protein [K04377]
  ppp2caa (128505908): serine/threonine-protein phosphatase 2A catalytic subunit [K04382; EC 3.1.3.16]
  ppp2cb (128545556): serine/threonine-protein phosphatase 2A catalytic subunit [K04382; EC 3.1.3.16]
  tgfbr2a (128515597): TGF-beta receptor type-2 [K04388; EC 2.7.11.30]
  tgfbr2b (128520209): TGF-beta receptor type-2 [K04388; EC 2.7.11.30]
  tgfbr2l (128523873): TGF-beta receptor type-2 [K04388; EC 2.7.11.30]
  ep300b (128515942): E1A/CREB-binding protein [K04498; EC 2.3.1.48]
  crebbpa (128518511): E1A/CREB-binding protein [K04498; EC 2.3.1.48]
  ep300a (128541382): E1A/CREB-binding protein [K04498; EC 2.3.1.48]
  smad2 (128545674): mothers against decapentaplegic homolog 2 [K04500]
  smad4b (128509621): mothers against decapentaplegic homolog 4 [K04501]
  smad10a (128515778): mothers against decapentaplegic homolog 4 [K04501]
  smad10b (128520361): mothers against decapentaplegic homolog 4 [K04501]
  smad4a (128545393): mothers against decapentaplegic homolog 4 [K04501]
  rhoac (128510179): Ras homolog gene family, member A [K04513]
  128511466: Ras homolog gene family, member A [K04513]
  rhoca (128527172): Ras homolog gene family, member A [K04513]
  rhocb (128529958): Ras homolog gene family, member A [K04513]
  rhoaa (128530222): Ras homolog gene family, member A [K04513]
  rhoab (128530370): Ras homolog gene family, member A [K04513]
  rock1 (128518970): Rho-associated protein kinase 1 [K04514; EC 2.7.11.39]
  ncor1 (128512655): nuclear receptor co-repressor 1 [K04650]
  chrd (128533175): chordin [K04657]
  nog1 (128516032): noggin [K04658]
  nog2 (128519893): noggin [K04658]
  nog3 (128541488): noggin [K04658]
  dcn (128534146): decorin [K04660]
  fsta (128509591): follistatin [K04661]
  fstb (128545769): follistatin [K04661]
  bmp4 (128535875): bone morphogenetic protein 4 [K04662]
  bmp5 (128529145): bone morphogenetic protein 5 [K04663]
  gdf5 (128526814): growth differentiation factor 5 [K04664]
  amh (128542973): anti-mullerian hormone [K04665]
  ndr1 (128507922): nodal [K04666]
  spaw (128509551): nodal [K04666]
  ndr2 (128540870): nodal [K04666]
  inhbab (128513112): inhibin beta A chain [K04667]
  inhbaa (128519795): inhibin beta A chain [K04667]
  lft1 (128515327): left-right determination factor [K04668]
  lft2 (128536180): left-right determination factor [K04668]
  acvr2aa (128524059): activin receptor type-2A [K04670; EC 2.7.11.30]
  acvr2ab (128526510): activin receptor type-2A [K04670; EC 2.7.11.30]
  bmpr2b (128524601): bone morphogenetic protein receptor type-2 [K04671; EC 2.7.11.30]
  bmpr2a (128526686): bone morphogenetic protein receptor type-2 [K04671; EC 2.7.11.30]
  bmpr1aa (128528571): bone morphogenetic protein receptor type-1A [K04673; EC 2.7.11.30]
  bmpr1ab (128541196): bone morphogenetic protein receptor type-1A [K04673; EC 2.7.11.30]
  tgfbr1b (128519990): TGF-beta receptor type-1 [K04674; EC 2.7.11.30]
  acvr1l (128519400): activin receptor type-1 [K04675; EC 2.7.11.30]
  smad1 (128529122): mothers against decapentaplegic homolog 1 [K04676]
  smad6a (128518260): mothers against decapentaplegic homolog 6 [K04677]
  smad6b (128528016): mothers against decapentaplegic homolog 6 [K04677]
  smurf1 (128518892): E3 ubiquitin ligase SMURF1/2 [K04678; EC 2.3.2.26]
  128526615: E3 ubiquitin ligase SMURF1/2 [K04678; EC 2.3.2.26]
  smurf2 (128544230): E3 ubiquitin ligase SMURF1/2 [K04678; EC 2.3.2.26]
  zfyve9a (128512799): MAD, mothers against decapentaplegic interacting protein [K04679]
  zfyve9b (128542709): MAD, mothers against decapentaplegic interacting protein [K04679]
  zfyve16 (128545558): MAD, mothers against decapentaplegic interacting protein [K04679]
  128510063: DNA-binding protein inhibitor ID1 [K04680]
  id1 (128510997): DNA-binding protein inhibitor ID1 [K04680]
  rbl1 (128526337): retinoblastoma-like protein 1 [K04681]
  e2f5 (128529348): transcription factor E2F4/5 [K04682]
  e2f4 (128531486): transcription factor E2F4/5 [K04682]
  tfdp1b (128506474): transcription factor Dp-1 [K04683]
  tfdp1a (128524497): transcription factor Dp-1 [K04683]
  sp1 (128510916): transcription factor Sp1 [K04684]
  128525394: cyclin-dependent kinase inhibitor 2B [K04685]
  cdkn2 (128529346): cyclin-dependent kinase inhibitor 2B [K04685]
  pitx2 (128531808): paired-like homeodomain transcription factor 2 [K04686]
  ifng1 (128534209): interferon gamma [K04687]
  128508546: ribosomal protein S6 kinase beta [K04688; EC 2.7.11.1]
  rps6kb1b (128533349): ribosomal protein S6 kinase beta [K04688; EC 2.7.11.1]
  hdac1 (128515645): histone deacetylase 1/2 [K06067; EC 3.5.1.98]
  128517993: histone deacetylase 1/2 [K06067; EC 3.5.1.98]
  neo1b (128516958): neogenin [K06766]
  neo1a (128542777): neogenin [K06766]
  fbn1 (128527816): fibrillin 1 [K06825]
  rgmb (128509860): RGM domain family member B [K06847]
  fmoda (128511111): fibromodulin [K08121]
  fmodb (128530493): fibromodulin [K08121]
  bambib (128513150): BMP and activin membrane-bound inhibitor [K10162]
  bambia (128541225): BMP and activin membrane-bound inhibitor [K10162]
  sin3aa (128508639): paired amphipathic helix protein Sin3a [K11644]
  sin3ab (128518814): paired amphipathic helix protein Sin3a [K11644]
  tgfb1b (128507546): transforming growth factor beta-1 [K13375]
  tgfb1a (128512879): transforming growth factor beta-1 [K13375]
  tgfb2 (128519864): transforming growth factor beta-2 [K13376]
  tgfb5 (128531928): transforming growth factor beta-2 [K13376]
  tgfb3 (128536129): transforming growth factor beta-3 [K13377]
  acvr1ba (128510433): activin receptor type-1B [K13567; EC 2.7.11.30]
  128526486: activin receptor type-1B [K13567; EC 2.7.11.30]
  128524230: activin receptor type-1C [K13568; EC 2.7.11.30]
  bmpr1bb (128545587): bone morphogenetic protein receptor type-1B [K13578; EC 2.7.11.30]
  128513276: activin receptor type-2B [K13596; EC 2.7.11.30]
  acvr2ba (128519706): activin receptor type-2B [K13596; EC 2.7.11.30]
  128509692: serotransferrin-2-like [K14736]
  bmp6 (128514056): bone morphogenetic protein 6 [K16620]
  bmp7a (128511150): bone morphogenetic protein 7 [K16621]
  bmp8a (128519018): bone morphogenetic protein 8 [K16622]
  smad5 (128531673): mothers against decapentaplegic homolog 5 [K16790]
  smad9 (128545760): mothers against decapentaplegic homolog 9 [K16791]
  thbs1b (128514945): thrombospondin 1 [K16857]
  128535563: thrombospondin 1 [K16857]
  id2b (128515240): DNA-binding protein inhibitor ID2 [K17693]
  id2a (128535401): DNA-binding protein inhibitor ID2 [K17693]
  id3 (128535395): DNA-binding protein inhibitor ID3 [K17694]
  id4 (128520621): DNA-binding protein inhibitor ID4 [K17695]
  skilb (128514325): Ski-like protein [K18499]
  skila (128529212): Ski-like protein [K18499]
  tgif1 (128520504): homeobox protein TGIF1 [K19383]
  lemd3 (128534570): inner nuclear membrane protein Man1 [K19410]
  128526300: homeobox protein TGIF2 [K19553]
  nbl1 (128511597): neuroblastoma suppressor of tumorigenicity 1 [K19558]
  ltbp1 (128535495): latent transforming growth factor beta binding protein 1 [K19559]
  gdf6b (128519417): growth differentiation factor 6 [K20012]
  gdf6a (128520537): growth differentiation factor 6 [K20012]
  gdf7 (128535388): growth differentiation factor 7 [K20013]
  admp (128513458): bone morphogenetic protein 2 [K21283]
  bmp2b (128515337): bone morphogenetic protein 2 [K21283]
  bmp16 (128527447): bone morphogenetic protein 2 [K21283]
  bmp2a (128536120): bone morphogenetic protein 2 [K21283]
  128541264: bone morphogenetic protein 2 [K21283]
  rgmd (128543424): repulsive guidance molecule A [K23096]
  hjv (128520638): hemojuvelin [K23100]
  hamp (128514169): hepcidin [K23106]
  grem1a (128515147): gremlin [K23318]
  grem2a (128535468): gremlin [K23318]
  grem1b (128535980): gremlin [K23318]
  grem2b (128540835): gremlin [K23318]
  adamtsl7 (128528337): thrombospondin type-1 domain-containing protein 4 [K23377]
  smad3a (128518835): mothers against decapentaplegic homolog 3 [K23605]
  smad3b (128527594): mothers against decapentaplegic homolog 3 [K23605]
  tfr2 (128510244): transferrin receptor protein 2 [K23910]
  emp3b (128510753): epithelial membrane protein 3 [K26257]
  emp3a (128511626): epithelial membrane protein 3 [K26257]
  lrrc32 (128505607): transforming growth factor beta activator LRRC32 [K26316]
  nrros (128519732): transforming growth factor beta activator LRRC33 [K26317]
  skib (128511640): Ski oncogene [K26503]
  skia (128530012): Ski oncogene [K26503]
  si:dkey-5i3.5 (128527551): transmembrane protein 53 [K28359]
  tmem53 (128527757): transmembrane protein 53 [K28359]
